Organism: Aquitalea magnusonii. Proteins placed by automatic annotation (unreviewed entries).

Member: phosphatidylglycerol--prolipoprotein diacylglyceryl transferase (EC 2.5.1.145). Genes: lgt (DFR38_112113, A0A318J6S6), lgt (DLM_0455, A0A3G9G9A6)
  L-cysteinyl-[prolipoprotein] + a 1,2-diacyl-sn-glycero-3-phospho-(1'-sn-glycerol) = an S-1,2-diacyl-sn-glyceryl-L-cysteinyl-[prolipoprotein] + sn-glycerol 1-phosphate + H(+) [RHEA:56712]

Pathway: lipoprotein biosynthesis (diacylglyceryl transfer) (protein modification) in Aquitalea magnusonii.
